# Egfr (part 1 of 2)
Organism: Rattus norvegicus (translated from human by orthology)
Identifier: G3V6K6

Regulation collected from pathway and interaction resources:
Src (Proto-oncogene tyrosine-protein kinase Src) activates Egfr [BEL-Large-Corpus, BioGRID, CancerCellMap, Cui2007, HINT, HPRD, HPRD-phos, InnateDB, IntAct, KEGG, Kinexus, Li2012, Lit-BM-17, NCI-PID, NetPath, NetworKIN, PhosphoPoint, PhosphoSite, REACH, RLIMS-P, Reactome, SIGNOR, SPIKE, Sparser, Wang, iPTMnet, phosphoELM; PMID 10971656, 8845374, 10075741, 17284441, 20624308, 20935677, 21278788, 22227249, 22973453, 24658140, 25402006, 28065597, 7527393, 7797556, 11983694, 15951569, 16729043, 16799092, 17016520, 17389395, 18669648, 14963038, 31980649, 35512704, 15302935, 15618223, 15657067, 17081983, 17570479, 18083107, 10358079, 10777553, 17158602, 20333651, 21268077, 21573184, 23175185, 24189400, 19625610, 11756413, 11960379, 12063263, 12101233, 12397069, 12842895, 14512423, 14523024, 14530278, 14764607, 15282306, 15476828, 15548697, 15592458, 15615697, 15660394, 15708852, 15899872, 16037379, 16461772, 16505275, 16543144, 16843263, 16849545, 16862179, 16936701, 16943190, 17237269, 17523611, 17551925, 17561374, 17575160, 17646646, 17653080, 18180459, 18234969, 18271526, 18451158, 18460189, 18687633, 18707149, 19154417, 19305428, 19336574, 19690143, 19704002, 19836242, 19935697, 20071362, 20190765, 20215522, 20371672, 20407013, 20421302, 20562096, 20628053, 20926745, 21080693, 21399647, 21787862, 23246962, 23376850, 23636329, 24349301, 24797263, 24919575, 25159151, 25347738, 2543678, 25537504, 25573954, 25884760, 25958313, 26150526, 26290602, 26494466, 26936397, 27716204, 2803273, 28102297, 28759036, 31952541, 31978707, 33657368, 33706413, 33883672, 34088769, 34367939, 9777370, 11160627, 11250711, 11311660, 12648464, 12878163, 12915106, 14630916, 14750954, 15212693, 16167350, 16505146, 17043637, 17206861, 17897439, 17971399, 18295415, 18698032, 18957516, 19151764, 19254952, 19258037, 19275932, 19560222, 19840943, 20461251, 20802523, 20959142, 21822308, 21896743, 22148072, 22426783, 22430206, 22819701, 22927910, 22957061, 23066441, 23119029, 23119185, 23213056, 23349873, 23449029, 23642861, 23702846, 23873690, 23942551, 24335899, 25077442, 25301722, 25303742, 25356505, 25366117, 25505586, 25644759, 25748412, 25841779, 25955608, 26041671, 26079101, 26325669, 26551075, 26571308, 26648121, 26771606, 26849234, 27216189, 27495374, 27564112, 27713116, 28107185, 28178691, 28943431, 29036202, 29124875, 29285309, 29321659, 29641465, 29867020, 29885323, 29921831, 29933569, 30120256, 30926678, 31381610, 31428570, 31830556, 31920979, 31981897, 32545574, 32923966, 33374806, 34193161, 34407787, 34991250, 7488034, 9069259, 9990038, 16713569, 18789131, 19377510]
Egfr activates Egfr [BioGRID, CancerCellMap, DIP, HINT, HPRD, HPRD-phos, IntAct, Kinexus, Lit-BM-17, NetPath, PhosphoSite, SIGNOR, SPIKE, dbPTM, iPTMnet, phosphoELM; PMID 10347170, 1429858, 16777603, 19560417, 21775422, 22232519, 2732223, 2915986, 33325513, 6321473, 8057149, 9092812, 9538006, 2543678, 17148612, 18042729, 18427122, 20007378, 21482778, 23273428, 23636329, 11087732, 12297049, 12297050, 12620237, 12795333, 18046415, 18227510, 18275813, 19563760, 20029029, 20033049, 20346655, 20456371, 20837704, 20946980, 21278786, 21480528, 22579287, 22888144, 23374349, 23595626, 23794705, 24019492, 24077285, 24135280, 24353160, 25315821, 25453753, 25468994, 26124280, 26280531, 26903218, 27251290, 27626175, 27658254, 28291355, 28407693, 28456628, 28988771, 29568384, 31092401, 31749909, 32243152, 32931277, 33335671, 33632773, 34668706, 34846302, 35140400, 35378251, 35422503, 35486541, 35534503, 35838760, 36384036, 36423823, 36518696, 36781849, 36948698, 37197473, 38378740, 38396251, 38523074, 38770784, 7527393, 8665853, 8816440, 8870675, 9815748, 10635327, 11983694, 16729043, 16799092, 17016520, 17389395, 17426253, 18669648, 18691976, 18707149, 19651622, 20068231, 8845374, 9363897, 11114724, 11279102, 12009895, 12397069, 16274239, 8940083, 19650109, 20359299, 23436906, 31980649, 35512704, 38572507, 15302935, 15618223, 15901825, 17081983, 7680558, 14576349, 18271526, 19225046, 23956138, 23972990, 24797263, 10075741, 10233167, 10358079, 10362357, 10508618, 10558875, 10618391, 10938113, 11116146, 11533253, 11602604, 11843178, 12070153, 12534934, 12556561, 12577067, 12878187, 17991782, 1850098, 18602463, 18662999, 19509291, 19531499, 19625610, 19825976, 20032199, 7532293, 7673163, 7761838, 7805859, 9079622, 9544989, 9837959, 9843575, 10653583, 11723127, 12429640, 14560030, 1537335, 18413800, 19088432, 25232008, 31197039, 33952697, 34650910, 9020117, 16122376, 12648464, 3494473, 12873986, 15951569, 18083107, 19534553]
Egf activates Egfr [AlzPathway, BEL-Large-Corpus, BioGRID, CancerCellMap, CellCall, CellChatDB, CellPhoneDB, CellTalkDB, Cui2007, DIP, DLRP, EMBRACE, Fantom5, Guide2Pharma, HINT, HPMR, HPRD, ICELLNET, IntAct, KEGG, KEGG-MEDICUS, Kirouac2010, Lit-BM-17, NetPath, REACH, Ramilowski2015, SIGNOR, SPIKE, STRING, SignaLink3, Sparser, Wang, cellsignal.com, connectomeDB2020, iTALK, scConnect; PMID 18270696, 10788520, 12093292, 12297050, 12620237, 15620700, 16274239, 6289330, 26280537, 3494473, 10085134, 10970856, 11684674, 17697999, 18427122, 21822280, 8663535, 15837620, 15950906, 20837704, 21439278, 23597562, 25453753, 2790960, 28988771, 34846302, 35232398, 36781849, 8413296, 8420971, 9725626, 8639530, 25241761, 30083275, 9135143, 18271526, 19531499, 25080504, 11116185, 11728421, 12771140, 14568001, 15453638, 15708576, 15958209, 16729043, 16843263, 17081983, 17563729, 17575160, 17971399, 18253097, 18320059, 18762250, 19129184, 19135477, 19166869, 19168569, 19531623, 19766894, 19895983, 20813200, 20953304, 21107857, 21303971, 21311755, 21532939, 21649524, 21722395, 21858221, 22216880, 22231447, 22260327, 22388103, 22439932, 22703031, 22745586, 23027125, 23185569, 23262208, 23349873, 23527104, 23613900, 23912460, 23950932, 23951353, 24096486, 24244711, 24273605, 24582885, 24709886, 24967966, 25003232, 25158675, 25174397, 25301722, 25321192, 25860930, 26006730, 26079946, 26246598, 26456120, 26489763, 26568478, 26821125, 26921391, 26942872, 27387652, 27462018, 27463710, 27495374, 27564112, 28129778, 29617357, 30120256, 30197274, 30644388, 31178865, 31952541, 32217102, 32540611, 33096942, 33202923, 33788613, 34025398, 34748042, 34991250, 12648462, 17145710, 20458382, 10209155, 21071413, 23331499]
Cbl activates (majority of sources) or inhibits Egfr [ACSN, BioGRID, CancerCellMap, Cui2007, HINT, HPRD, IntAct, LMPID, Lit-BM-17, NetPath, REACH, RLIMS-P, SIGNOR, SPIKE, SignaLink3, Wang; PMID 10514377, 17635922, 11239464, 12604776, 15383614, 15465819, 15735736, 16105874, 16923119, 16969069, 17545148, 17995934, 18255265, 18316398, 18319245, 19531499, 19578043, 19947936, 20562913, 21772844, 22394513, 22591401, 23158001, 23457600, 23897813, 25521828, 26177020, 27903975, 28198003, 28541302, 29629558, 31182136, 32714745, 32904620, 33323455, 34609770, 9121472, 8662998, 10428778, 10635327, 15657067, 15677445, 15962011, 16729043, 18273061, 20308550, 20877636, 22266821, 23799367, 27059931, 28791635, 31120930, 32114396, 33617900, 33627783, 36948698, 7478580, 7592693, 7657591, 10092522, 10799548, 11994282, 8798643, 9890970, 15737992, 10086340, 11370743, 11408594, 12061819, 12593795, 12734385, 12803489, 14505571, 14627991, 15107835, 15117950, 15159412, 15210722, 15282549, 15668240, 16246327, 16849543, 17182860, 17242169, 17486068, 17880946, 17971399, 18271526, 18508924, 19155296, 19225046, 19713535, 19836242, 20124286, 20940296, 22203672, 22833562, 22976291, 23153581, 23175185, 23418353, 23774213, 24714105, 24797263, 25140053, 25872741, 26055326, 7782294, 9130710, 9756944, 22239438, 23027125, 20332299, 16713569, 21071413, 23331499]
Grb2 (Growth factor receptor-bound protein 2) activates Egfr [Cui2007, DIP, DOMINO, ELM, HINT, HPRD, InnateDB, IntAct, LMPID, Lit-BM-17, NetPath, REACH, SIGNOR, SPIKE, Wang; PMID 1322798, 12577067, 16273093, 16729043, 7518560, 10229072, 11896612, 14679214, 15657067, 15782189, 15782196, 16799092, 19531499, 20473329, 21278786, 21278788, 21706016, 22973453, 23178716, 23799367, 24658140, 25402006, 27059931, 31585087, 31985874, 34591642, 36948698, 7510700, 7527043, 7650032, 8647858, 8662998, 8665853, 8887653, 8940013, 9020117, 11726515, 8810325, 31980649, 8491186, 10026169, 10085134, 10595738, 11370743, 11408594, 11960376, 17242169, 17971399, 18271526, 19289468, 19836242, 20124286, 21596750, 23956138, 24189400, 24797263, 7506413, 7592693, 8810340, 9050991, 9416834, 9886492, 17991782, 19509291, 9544989, 22761867, 11084343, 12648464, 16713569]
Erbb2 activates Egfr [BioGRID, Cui2007, HINT, HPRD, HPRD-phos, IntAct, KEGG, Lit-BM-17, NetPath, PhosphoSite, REACH, SIGNOR, SPIKE, Sparser, Wang, iPTMnet, phosphoELM; PMID 16207817, 21044682, 10572067, 11526509, 15657067, 16516204, 16843263, 17148612, 20471394, 21203579, 21278786, 23866081, 24189400, 25315821, 30898150, 36781849, 9461599, 10635327, 16799092, 17016520, 17389395, 18669648, 18691976, 9363897, 11500516, 11500850, 12354693, 1706616, 17426253, 19650109, 23436906, 24557338, 25241761, 11408594, 17307140, 17486068, 18803307, 19060928, 20211985, 10233167, 18687633, 23027125, 8816440, 12648464, 16713569]
Abl1 activates Egfr [BEL-Large-Corpus, BioGRID, DOMINO, HINT, HPRD, IntAct, Kinexus, Li2012, Lit-BM-17, PhosphoPoint, PhosphoSite, REACH, RLIMS-P, SIGNOR, SPIKE, Sparser, Wang, iPTMnet, phosphoELM; PMID 7678409, 16273093, 24658140, 25402006, 31980649, 15618223, 15901825, 10069801, 12631709, 1314835, 14760089, 15192046, 15329413, 18668345, 19915609, 2022651, 2022652, 24430869, 25073158, 25173817, 26079946, 28724430, 29880877, 32019812, 3263271, 33574089, 33707748, 33889303, 33947961, 34107301, 34290403, 34385595, 34469737, 34539858, 7506413, 7741752, 8408058, 8490966, 8910327, 9733788, 16943190, 28338646, 12648464, 20841568]
Prkce inhibits Egfr [ACSN, HINT, HPRD, Lit-BM-17, PhosphoSite, REACH, Sparser, phosphoELM; PMID 11313945, 11447289, 11940581, 12040186, 12845332, 14585353, 15567848, 16488589, 17496910, 19568798, 19615955, 21386996, 6321473, 8321321, 24658140, 25402006, 10816576, 11185568, 12359306, 1556153, 16793002, 17942932, 18042729, 1860884, 20692258, 21749319, 23205726, 2984676, 2987962, 3379075, 6090944, 23830194, 27016036]
Prkca inhibits Egfr [ACSN, BEL-Large-Corpus, CancerCellMap, HINT, HPRD, IntAct, Kinexus, Lit-BM-17, NetPath, PhosphoPoint, PhosphoSite, REACH, SIGNOR, SPIKE, Sparser, Wang, iPTMnet, phosphoELM; PMID 11313945, 11447289, 11940581, 12040186, 12845332, 14585353, 15567848, 16488589, 17496910, 19568798, 19615955, 21386996, 6321473, 8321321, 12878187, 24658140, 25402006, 8375396, 31980649, 15302935, 1860884, 2984676, 2987962, 3379075, 6090944, 7805884, 85012702, 10816576, 15212693, 18759932, 20888375, 22797061]
Prkcd inhibits Egfr [ACSN, HPRD, HPRD-phos, NetPath, PhosphoPoint, PhosphoSite, REACH, SIGNOR, iPTMnet, phosphoELM; PMID 11313945, 11447289, 11940581, 12040186, 12845332, 14585353, 15567848, 16488589, 17496910, 19568798, 19615955, 21386996, 6321473, 8321321, 2984676, 2987962, 15302935, 1860884, 3379075, 6090944, 85012702, 17956904, 34155348]
Plcg1 activates Egfr [BioGRID, Cui2007, DOMINO, HINT, HPRD, IntAct, Lit-BM-17, NetPath, SPIKE, Wang; PMID 9207933, 16273093, 14568990, 22973453, 7693694, 9020117, 12601080, 15144186, 1689310, 7682059, 8657103, 8885868, 7993895, 11983899, 12061819, 12803489, 24797263, 9756944, 7805859, 12648464, 16713569]
A0A8I6GI01 inhibits Egfr [BioGRID, CancerCellMap, DEPOD, DOMINO, HINT, HPRD, InnateDB, IntAct, Kinexus, Lit-BM-17, NCI-PID, NetPath, SIGNOR, SPIKE, Wang; PMID 7588774, 7673163, 8197172, 12582165, 14560030, 16273093, 16729043, 20473329, 22973453, 28065597, 8959326, 11223155, 12270932, 35512704, 15618223, 9756944, 12577067, 10411909, 9642214]
Tgfa (Protransforming growth factor alpha) activates Egfr [CellCall, CellChatDB, CellPhoneDB, CellTalkDB, DLRP, EMBRACE, Fantom5, Guide2Pharma, HINT, HPMR, HPRD, ICELLNET, IntAct, KEGG, KEGG-MEDICUS, Kirouac2010, Lit-BM-17, Ramilowski2015, SIGNOR, SPIKE, STRING, SignaLink3, Sparser, Wang, cellsignal.com, connectomeDB2020, iTALK, scConnect; PMID 12297049, 3018723, 24658140, 25402006, 34846302, 27635238, 28988771, 31980649, 123, 10775655, 8663070, 21722395, 23155381, 34991250, 16585207, 12648464, 17145710, 10209155, 23331499]
Camk2a activates (majority of sources) or inhibits Egfr [HPRD, HPRD-phos, Kinexus, PhosphoPoint, PhosphoSite, SIGNOR, SPIKE, Wang, iPTMnet, phosphoELM; PMID 10347170, 16799092, 17389395, 18669648, 18691976, 20068231, 20166139, 1309762, 15302935, 15901825, 17081983, 1956339, 3138233, 7505275, 7805884, 92065884, 8226933]
Ptpn1 (Tyrosine-protein phosphatase non-receptor type 1) inhibits Egfr [BioGRID, DEPOD, DOMINO, HINT, HPRD, InnateDB, IntAct, Lit-BM-17, NCI-PID, NetPath, SIGNOR, SPIKE, Wang; PMID 10889023, 8621392, 9050838, 12424235, 21123182, 7540771, 9355745, 15982634, 24658140, 25402006, 7693694, 11506178, 12573287, 25796184, 31980649, 11900546, 18253097]
Errfi1 (ERBB receptor feedback inhibitor 1) inhibits Egfr [BioGRID, CancerCellMap, DIP, HINT, HPRD, InnateDB, IntAct, Lit-BM-17, NetPath, SIGNOR, Wang; PMID 18046415, 11843178, 18776048, 23273428, 19815557, 20946980, 24189400, 26280531, 34591642, 35512704, 18271526, 19531499, 23956138, 24797263, 11003669, 20421427]
Hbegf (Proheparin-binding EGF-like growth factor) activates Egfr [BioGRID, CellCall, CellChatDB, CellPhoneDB, CellTalkDB, Cui2007, DLRP, EMBRACE, Fantom5, Guide2Pharma, HPMR, HPRD, ICELLNET, IntAct, KEGG, REACH, Ramilowski2015, SIGNOR, STRING, SignaLink3, Sparser, Wang, cellsignal.com, connectomeDB2020, iTALK, scConnect; PMID 12725245, 12097488, 12621152, 28988771, 9135143, 19373441, 19531065, 22529914, 23888518, 27642633, 28943431, 29274275, 30071291, 14967450, 10209155, 23331499]
Prkcb (Protein kinase C beta type) inhibits Egfr [ACSN, HPRD, Kinexus, NetworKIN, PhosphoSite, phosphoELM; PMID 11313945, 11447289, 11940581, 12040186, 12845332, 14585353, 15567848, 16488589, 17496910, 19568798, 19615955, 21386996, 6321473, 8321321, 17570479, 7805884]
Prkcz (Protein kinase C zeta type) inhibits Egfr [ACSN, HINT, Lit-BM-17; PMID 11313945, 11447289, 11940581, 12040186, 12845332, 14585353, 15567848, 16488589, 17496910, 19568798, 19615955, 21386996, 6321473, 8321321, 24658140, 25402006]
Cav1 activates or inhibits Egfr [BioGRID, CancerCellMap, HINT, HPRD, InnateDB, IntAct, Lit-BM-17, NetPath, SPIKE, Wang; PMID 10781609, 12388423, 16407214, 19446582, 15273741, 15657067, 16799092, 22411794, 24658140, 25402006, 9374534, 31980649, 19625610, 17145710, 18789131]
Mapk3 (Mitogen-activated protein kinase 3) inhibits (majority of sources) or activates Egfr [HPRD, Kinexus, NetworKIN, PhosphoSite, SIGNOR, Wang, iPTMnet, phosphoELM; PMID 15302935, 15901825, 1651323, 17081983, 17192257, 17570479, 1939237, 2115882, 2543683, 3138233, 91332050, 16785992, 27531070, 34086370, 1651322]
Jak2 (Tyrosine-protein kinase JAK2) activates Egfr [DOMINO, HINT, HPRD, HPRD-phos, InnateDB, Lit-BM-17, PhosphoPoint, PhosphoSite, REACH, SIGNOR, SPIKE, Sparser, Wang, iPTMnet, phosphoELM; PMID 16273093, 15284024, 23838182, 10635327, 16799092, 17016520, 17389395, 18669648, 18691976, 9363897, 15302935, 17081983, 10358079, 10459005]
Prkcg (Protein kinase C gamma type) inhibits Egfr [ACSN, HPRD, PhosphoSite, phosphoELM; PMID 11313945, 11447289, 11940581, 12040186, 12845332, 14585353, 15567848, 16488589, 17496910, 19568798, 19615955, 21386996, 6321473, 8321321]
Prkd1 (Serine/threonine-protein kinase D1) activates Egfr [CancerCellMap, HPRD, PhosphoPoint, REACH, SPIKE, Wang, dbPTM, iPTMnet; PMID 10523301, 2984676, 2987962, 26465157, 15302935, 16083266, 17081983, 17192257, 18220336, 18669648, 18691976, 19369195, 19413330, 3138233]
A0A8I6B409 acts on Egfr [BioGRID, CellTalkDB, Fantom5, HINT, HPRD, InnateDB, IntAct, Lit-BM-17, REACH, SPIKE, iTALK; PMID 12359306, 14960328, 19527647, 21115073, 11853560, 16799092, 20029029, 24658140, 25402006, 12153558, 23220022, 17145710]
Calm1 (Calmodulin-1) acts on Egfr [BioGRID, CellTalkDB, Fantom5, HINT, HPRD, InnateDB, IntAct, Lit-BM-17, REACH, SPIKE, iTALK; PMID 12359306, 14960328, 19527647, 21115073, 11853560, 16799092, 20029029, 24658140, 25402006, 12153558, 23220022, 17145710]
Calm2 acts on Egfr [BioGRID, CellTalkDB, Fantom5, HINT, HPRD, InnateDB, IntAct, Lit-BM-17, REACH, SPIKE, iTALK; PMID 12359306, 14960328, 19527647, 21115073, 11853560, 16799092, 20029029, 24658140, 25402006, 12153558, 23220022, 17145710]
Calm2-ps2 acts on Egfr [BioGRID, CellTalkDB, Fantom5, HINT, HPRD, InnateDB, IntAct, Lit-BM-17, REACH, SPIKE, iTALK; PMID 12359306, 14960328, 19527647, 21115073, 11853560, 16799092, 20029029, 24658140, 25402006, 12153558, 23220022, 17145710]
Hsp90aa1 (Heat shock protein HSP 90-alpha) acts on Egfr [BioGRID, CellTalkDB, EMBRACE, Fantom5, HINT, IntAct, Lit-BM-17, Ramilowski2015, connectomeDB2020, iTALK, talklr; PMID 16024644, 18199556, 12471035, 20029029, 24658140, 25402006, 31980649, 35512704, 12006493, 16849543, 23956138, 24189400]
Mapk1 inhibits (majority of sources) or activates Egfr [CancerCellMap, Cui2007, HPRD, Kinexus, NetPath, PhosphoPoint, PhosphoSite, SIGNOR, SPIKE, Wang, iPTMnet, phosphoELM; PMID 12556561, 15302935, 15901825, 1651323, 17081983, 17192257, 1939237, 2115882, 2543683, 3138233, 91332050, 1651322]
Areg (Amphiregulin) activates Egfr [CellCall, CellChatDB, CellPhoneDB, CellTalkDB, DLRP, EMBRACE, Fantom5, Guide2Pharma, HPMR, HPRD, ICELLNET, KEGG, KEGG-MEDICUS, Kirouac2010, REACH, Ramilowski2015, SIGNOR, SPIKE, SignaLink3, Sparser, Wang, cellsignal.com, connectomeDB2020, iTALK, scConnect; PMID 10085134, 2466334, 101, 18951974, 22260327, 23762360, 10209155, 20513444, 16713569, 21071413, 23331499]
Cblb inhibits (majority of sources) or activates Egfr [ACSN, CA1, CancerCellMap, Cui2007, HINT, HPRD, NetPath, SIGNOR, SPIKE, Wang; PMID 10514377, 17635922, 11375397, 10086340, 10542134, 10635327, 15657067, 20308550, 12577067, 19531499, 17145710]
Cdk1 (Cyclin-dependent kinase 1) inhibits Egfr [HINT, HPRD, IntAct, Kinexus, Lit-BM-17, PhosphoSite, REACH, SIGNOR, SPIKE, iPTMnet, phosphoELM; PMID 15657067, 24658140, 25402006, 31980649, 15302935, 15901825, 8360196, 18271526, 23956138, 28150246, 17145710]
A6JJR8 inhibits Egfr [ACSN, BEL-Large-Corpus, HPRD, Lit-BM-17, PhosphoSite, REACH, SIGNOR, SPIKE, iPTMnet, phosphoELM; PMID 11274345, 12738796, 15187187, 18039929, 23397142, 7535770, 17139251, 34714516, 16932740, 19138820]
Ctnnd1 activates Egfr [HINT, HPRD, IntAct, Lit-BM-17, SIGNOR, SPIKE, Wang; PMID 15657067, 24658140, 25402006, 9535896, 14996911, 31980649, 24189400, 24797263, 27316454, 17145710]
Lyn (Tyrosine-protein kinase Lyn) activates Egfr [HINT, HPRD, InnateDB, IntAct, Lit-BM-17, NCI-PID, REACH, SIGNOR, SPIKE, Sparser, Wang; PMID 16799092, 22973453, 23764002, 23866081, 24658140, 25402006, 31980649, 11160627, 22430206, 17145710]
Ptk2 acts on Egfr [HINT, HPRD, IntAct, Lit-BM-17, NetPath, REACH, SPIKE; PMID 11359909, 15657067, 20473329, 24658140, 25402006, 10806474, 31980649, 19625610, 21829547, 16713569]
Btc activates Egfr [CellCall, CellChatDB, CellPhoneDB, CellTalkDB, DLRP, Fantom5, Guide2Pharma, HPMR, HPRD, ICELLNET, KEGG, Kirouac2010, REACH, Ramilowski2015, SIGNOR, SignaLink3, Sparser, Wang, cellsignal.com, connectomeDB2020, iTALK, scConnect; PMID 8144591, 9528863, 953, 15163624, 24440602, 10209155, 14967450, 23382875, 23331499]
Cdh1 (Cadherin-1) activates Egfr [BioGRID, CellTalkDB, Cellinker, Fantom5, HINT, HPRD, InnateDB, IntAct, Lit-BM-17, Ramilowski2015, STRING, Wang, connectomeDB2020, iTALK; PMID 10969083, 14681060, 17548604, 24658140, 25402006, 25241761, 31980649, 24189400, 25468996]
Csk (Tyrosine-protein kinase CSK) acts on Egfr [ACSN, DOMINO, HINT, IntAct, Lit-BM-17, NetPath, PhosphoPoint, REACH, RLIMS-P, SPIKE; PMID 18829532, 9819392, 16729043, 24658140, 25402006, 31980649, 24797263, 12771140, 19166869]
Camk2g inhibits Egfr [HPRD, PhosphoPoint, PhosphoSite, SIGNOR, iPTMnet, phosphoELM; PMID 10347170, 1309762, 15302935, 16799092, 3138233, 7505275, 7805884, 92065884]
Erbb4 acts on Egfr [HINT, HPRD, IntAct, Lit-BM-17, NetworKIN, SPIKE; PMID 10572067, 25140053, 25315821, 35512704, 17570479, 23153581, 12648464, 17145710]
Ereg (Proepiregulin) activates Egfr [BioGRID, CellCall, CellChatDB, CellPhoneDB, CellTalkDB, DLRP, Fantom5, Guide2Pharma, HINT, HPMR, HPRD, ICELLNET, IntAct, KEGG, KEGG-MEDICUS, Ramilowski2015, SIGNOR, STRING, Wang, cellsignal.com, connectomeDB2020, iTALK, scConnect; PMID 8626392, 9419975, 36202915, 28988771, 35140400, 36781849, 942, 20513444]
Met acts on Egfr [BioGRID, Cellinker, HINT, HPRD, IntAct; PMID 21918175, 24362532, 28004613, 28536399, 20624308, 23866081, 26551075, 10722725]
Ptpn6 inhibits (majority of sources) or activates Egfr [CancerCellMap, Cellinker, DEPOD, HINT, HPRD, HPRD-phos, NetPath, SIGNOR, SPIKE, Wang; PMID 7518460, 7673163, 9733788, 9038217, 22973453, 25187647, 28065597, 9287352]
A6I4M1 activates Egfr [CancerCellMap, DOMINO, HINT, HPRD, Lit-BM-17, NetPath, SIGNOR, SPIKE, Wang; PMID 1633149, 1850098, 16273093, 1385407, 2176151, 22973453, 8647858]
Fos (Protein c-Fos) acts on Egfr [ACSN, BioGRID; PMID 11274345, 12738796, 16393692, 17439715, 18039929, 8545107, 31444232]
Plcg2 activates Egfr [DOMINO, HINT, IntAct, Lit-BM-17, SPIKE, Wang; PMID 16273093, 22973453, 24658140, 25402006, 25241761, 31980649, 35512704]
Vav2 activates Egfr [HINT, HPRD, NetPath, SIGNOR, SPIKE, Wang; PMID 12454019, 19531499, 22973453, 10618391, 10938113, 11516622, 12577067]
A0A8J8XNH3 activates Egfr [HINT, NCI-PID, REACH, SPIKE, Wang; PMID 15657067, 22973453, 23866081, 11160627, 22430206, 17145710]
A6KM34 acts on Egfr [BioGRID, CancerCellMap, DOMINO, HINT, HPRD, Lit-BM-17, NetPath, PhosphoPoint, REACH, RLIMS-P, SPIKE, Sparser, Wang, iPTMnet; PMID 8940083, 11114724, 16273093, 22973453, 22231447, 30926642]
Ap2m1 (AP-2 complex subunit mu) inhibits Egfr [IntAct, Lit-BM-17, SIGNOR; PMID 20029029, 31980649, 23956138, 24189400, 24797263, 19351721]
Blk activates Egfr [DOMINO, HINT, IntAct, Lit-BM-17, NCI-PID, PhosphoPoint, SPIKE, Wang; PMID 16273093, 22973453, 24658140, 25402006, 31980649, 11160627]
Frk (Tyrosine-protein kinase FRK) inhibits Egfr [HINT, Lit-BM-17, REACH, RLIMS-P, SIGNOR, Sparser; PMID 24658140, 25402006, 25594057, 29348886, 33233470, 23318459]
Jup (Junction plakoglobin) activates Egfr [HINT, IntAct, Lit-BM-17, Wang; PMID 14517306, 24658140, 25402006, 9535896, 31980649, 24797263]
Pdcd6ip (Programmed cell death 6-interacting protein) inhibits Egfr [HINT, HPRD, IntAct, Lit-BM-17, SPIKE, Wang; PMID 15557335, 24658140, 25402006, 31980649, 12771190, 15456872]
Ptpn2 inhibits Egfr [BioGRID, DEPOD, HPRD, NCI-PID, SIGNOR, Wang; PMID 11514572, 10488121, 11479308, 9488479, 15588985, 15592458]
Akt1 (RAC-alpha serine/threonine-protein kinase) acts on Egfr [HINT, IntAct, Lit-BM-17, NetPath, PhosphoSite, iPTMnet; PMID 24658140, 25402006, 31980649, 35512704, 18662999]
Arrb2 (Beta-arrestin-2) acts on Egfr [HINT, IntAct, Lit-BM-17, REACH; PMID 24658140, 25402006, 31980649, 35512704, 19254952]
Casp3 (Caspase-3) acts on Egfr [ACSN, InnateDB; PMID 16455648, 17613518, 19900451, 9390557, 11226410]
Cblc (E3 ubiquitin-protein ligase CBL-C) inhibits Egfr [ACSN, CancerCellMap, HINT, HPRD, Lit-BM-17, NetPath, SIGNOR, SPIKE, Wang; PMID 10514377, 17635922, 10362357, 22888118, 12226085]
Ctnna1 activates Egfr [IntAct, Lit-BM-17, SPIKE, Wang; PMID 25241761, 35512704, 15657067, 24189400, 17145710]
Hck (Tyrosine-protein kinase HCK) activates Egfr [HINT, IntAct, Lit-BM-17, NCI-PID, Wang; PMID 24658140, 25402006, 23397142, 31980649, 11160627]
Hdac6 activates Egfr [BioGRID, HINT, IntAct, Lit-BM-17, Wang; PMID 20133936, 20029029, 24658140, 25402006, 31980649]
Mapk11 inhibits Egfr [ACSN, HPRD, PhosphoSite, SIGNOR, iPTMnet, phosphoELM; PMID 11274345, 12738796, 15187187, 18039929, 16932740]